Organism: Sphingobacterium paramultivorum. Proteins placed by automatic annotation (unreviewed entries).

Sub-pathway: sirohydrochlorin from precorrin-2
Step 1 of 1: precorrin-2 dehydrogenase (EC 1.3.1.76). Genes: HS960_08010 (A0A7G5E0S6)
  precorrin-2 + NAD(+) = sirohydrochlorin + NADH + 2 H(+) [RHEA:15613]

Pathway: siroheme biosynthesis (porphyrin-containing compound metabolism) in Sphingobacterium paramultivorum.
